MapMan bin: Coenzyme metabolism > iron-sulfur cluster assembly machinery > mitochondrial ISC system > transfer phase > chaperone (HSCA)
Species: Asparagus officinalis
Database: MapMan bin assignment (PLAZA 5.0)
Identifier: 7.11.2.2.5
Parent bin: Coenzyme metabolism > iron-sulfur cluster assembly machinery > mitochondrial ISC system > transfer phase

Genes assigned to this bin (3):
- evm.TU.AsparagusV1_05.1480.V1.1
- evm.TU.AsparagusV1_08.33.V1.1
- evm.TU.AsparagusV1_01.1162.V1.1
